A pathway in Gallus gallus.

Steps of the pathway:
- Lauric acid -> Myristic acid (catalysed by FASN)
- Myristic acid -> Palmitic acid (catalysed by FASN)
- Palmitic acid -> CoA(16:0) (catalysed by (ACSL1, ACSL3, ACSL4))
- CoA(16:0) -> CoA(16:1(9Z)) (catalysed by SCD5; Rhea 36932; PMID 15610069)
- CoA(16:0) -> CoA(18:0) (catalysed by ELOVL6)
- CoA(16:1(9Z)) -> 16:1(9Z) (catalysed by ACOT2)
- CoA(18:0) -> CoA(18:1(9Z)) (catalysed by SCD; Rhea 19722)
- CoA(18:0) -> Stearic acid
- CoA(18:0) -> CoA(20:0) (catalysed by ELOVL3)
- CoA(18:1(9Z)) -> CoA(18:2(6Z,9Z)) (catalysed by FADS2)
- CoA(18:1(9Z)) -> Oleic acid
- CoA(18:1(9Z)) -> CoA(20:1(11Z)) (catalysed by (ELOVL2, ELOVL5))
- CoA(18:2(6Z,9Z)) -> 18:2(6Z,9Z)
- CoA(18:2(6Z,9Z)) -> CoA(20:2(8Z,11Z)) (catalysed by (ELOVL2, ELOVL5))
- CoA(20:2(8Z,11Z)) -> CoA(20:3(5Z,8Z,11Z)) (catalysed by FADS1)
- CoA(20:2(8Z,11Z)) -> 20:2(8Z,11Z)
- CoA(20:3(5Z,8Z,11Z)) -> 20:3(5Z,8Z,11Z) (catalysed by Acot1)
- CoA(20:1(11Z)) -> CoA(22:1(13Z)) (catalysed by (ELOVL2, ELOVL5))
- CoA(22:1(13Z)) -> cis-erucic acid
- CoA(22:1(13Z)) -> CoA(24:1(15Z)) (catalysed by (ELOVL2, ELOVL5))
- CoA(24:1(15Z)) -> 24:1(15Z))
- CoA(20:0) -> Arachidic acid
- CoA(20:0) -> CoA(22:0) (catalysed by ELOVL3)
- CoA(22:0) -> Behenic acid
- CoA(22:0) -> CoA(24:0) (catalysed by ELOVL1)
- CoA(24:0) -> Lignoceric acid
- CoA(24:0) -> CoA(26:0) (catalysed by ELOVL1)
- CoA(26:0) -> Cerotic acid

Gene products (14): FADS1, ACSL1, SCD5, FASN, ACSL3, ACSL4, ELOVL2, ELOVL5, ELOVL6, ELOVL3, ELOVL1, SCD, FADS2, ACOT2

Small molecules: CoA(20:0), Lauric acid, Myristic acid, CoA(16:0), CoA(16:1(9Z)), CoA(18:1(9Z)), CoA(18:2(6Z,9Z)), CoA(20:1(11Z)), CoA(20:2(8Z,11Z)), 18:2(6Z,9Z), Stearic acid, 16:1(9Z), CoA(18:0), Palmitic acid, CoA(22:0), CoA(24:0), CoA(26:0), Arachidic acid, Behenic acid, Lignoceric acid, Cerotic acid, CoA(22:1(13Z)), CoA(24:1(15Z)), 20:2(8Z,11Z), CoA(20:3(5Z,8Z,11Z)), 20:3(5Z,8Z,11Z), Oleic acid, 24:1(15Z)), cis-erucic acid

Pathway name: Omega-9 fatty acid synthesis
Organism: Gallus gallus. WikiPathways WP4724.
This pathway was inferred from Mus musculus pathway [WP4351_106337.gpml] with a 80.0% conversion rate.
Classified as: unsaturated fatty acid biosynthetic pathway; fatty acid elongation pathway; fatty acid metabolic pathway

This pathway is inspired by the Lipidmaps>Omega-9 and other fatty acids [1].
Omega-9 FAs (Fatty acids) are fats which can be obtained from diet, but also produced endogenously. These lipids are monounsaturated (indicating one double bonds in the lipid tail).The position of the double bond is counted from the tail end of the lipid chain.
This pathway also indicated saturated fats (without a double bond), such as stearic acid, arachidic acid etc.

Notes on components:
- SCD5: AKA SCD2, hSCD2. Soucre: [https://www.uniprot.org/uniprot/Q86SK9].
- SCD5: "highly expressed in brain" [PMID:22745828]; "most abundantly expressed in pancreas and brain" [PMID:15610069], "transcripts from adult and foetal tissues exhibit different sizes because of alternative splicing in the non-coding region, suggesting that hSCD2 (aka SCD5, red.) expression is developmentally regulated." [PMID:15610069]
- SCD: "SCD catalyzes the insertion of a cis double bond at the delta-9 position into fatty acyl-CoA substrates including palmitoyl-CoA and stearoyl-CoA" Source:[https://www.uniprot.org/uniprot/O00767].
- SCD: "predominantly expressed in liver" [PMID:15610069].
- 24:1(15Z)): AKA cis-selacholeic acid
- cis-erucic acid: AKA cis-selacholeic acid
Literature for components:
- SCD5: PMID 15907797
References:
- Dennis EA et al. (2010) A mouse macrophage lipidome. J Biol Chem. PMID 20923771
- Zhang S et al. (2005) Characterization of human SCD2, an oligomeric desaturase with improved stability and enzyme activity by cross-linking in intact cells. Biochem J. PMID 15610069
- Wang J et al. (2005) Characterization of HSCD5, a novel human stearoyl-CoA desaturase unique to primates. Biochem Biophys Res Commun. PMID 15907797